Organism: Kwoniella mangroviensis CBS 10435. Proteins placed by automatic annotation (unreviewed entries).

Other members. Genes: L486_06935 (A0A1B9IIU7)

Pathway: IMP biosynthesis via salvage pathway (purine metabolism) in Kwoniella mangroviensis CBS 10435.
